AGORA2 Anaerostipes caccae ERR2221104: Beta-alanine metabolism
Organism: Anaerostipes caccae ERR2221104
4 reactions and 2 genes.

1. Aminobutyraldehyde Dehydrogenase, EC 1.2.1.-, 1.2.1.19, 1.2.1.3
   4-Aminobutanal + H2O + NAD+ => 4-Aminobutanoate + 2 H+ + NADH  (cytosol)
   Genes: ERR2221104.contigs.RAST.CDS.2295

2. 4-Aminobutyraldehyde:nad[c]+ oxidoreductase, EC 1.2.1.3
   4-Aminobutanal + H2O + NADP+ <=> 4-Aminobutanoate + 2 H+ + NADPH  (cytosol)
   Genes: ERR2221104.contigs.RAST.CDS.2295

3. Aspartate 1-Decarboxylase, EC 4.1.1.11, 4.1.1.15
   L-aspartate + H+ => beta-alanine + CO2  (cytosol)
   Genes: ERR2221104.contigs.RAST.CDS.1064

4. Beta-Aminopropion Aldehyde:NAD+ Oxidoreductase
   beta-Aminopropion aldehyde + H2O + NAD+ => beta-alanine + 2 H+ + NADH  (cytosol)
   Genes: ERR2221104.contigs.RAST.CDS.2295